L-lysine biosynthesis via AAA pathway in Microbotryum saponariae

Class: Amino-acid biosynthesis. Proteins placed by automatic annotation (unreviewed entries).

Sub-pathway: L-alpha-aminoadipate from 2-oxoglutarate
Step 1 of 5: homocitrate synthase (EC 2.3.3.14). Genes: BZ3500_MVSOF-1268-A1-R1_CHR2-1G04224 (A0A2X0KPV7)
  acetyl-CoA + 2-oxoglutarate + H2O = (2R)-homocitrate + CoA + H(+) [RHEA:12929]
Step 3 of 5: homoaconitate hydratase (EC 4.2.1.36). Genes: BZ3500_MVSOF-1268-A1-R1_CHR5-2G07882 (A0A2X0LFQ0)
  (2R,3S)-homoisocitrate = cis-homoaconitate + H2O [RHEA:15485]

Sub-pathway: L-lysine from L-alpha-aminoadipate (fungal route)
Step 1 of 3: L-aminoadipate-semialdehyde dehydrogenase (EC 1.2.1.31); L-2-aminoadipate reductase (EC 1.2.1.95). Genes: BZ3500_MVSOF-1268-A1-R1_CHR1-3G01655 (A0A2X0KL10)
  (S)-2-amino-6-oxohexanoate + NADP(+) + H2O = L-2-aminoadipate + NADPH + 2 H(+) [RHEA:12304]
  (S)-2-amino-6-oxohexanoate + NAD(+) + H2O = L-2-aminoadipate + NADH + 2 H(+) [RHEA:12308]
  (S)-2-amino-6-oxohexanoate + AMP + diphosphate + NADP(+) = L-2-aminoadipate + NADPH + ATP + H(+) [RHEA:46936]
Step 3 of 3: saccharopine dehydrogenase (NAD(+), L-lysine-forming) (EC 1.5.1.7). Genes: BZ3500_MVSOF-1268-A1-R1_CHR7-1G09064 (A0A2X0NCF0)
  L-saccharopine + NAD(+) + H2O = L-lysine + 2-oxoglutarate + NADH + H(+) [RHEA:12440]
